# hereditary coproporphyria pathway

Organism: Chlorocebus sabaeus
Source: Rat Genome Database Pathway Ontology annotations
Evidence codes: ISO sequence orthology

An autosomal dominant liver porphyria due to deficiency in the coproporphyrinogen oxidase gene.

Genes annotated directly: ISO from SMPDB (14):
- ALAD (aminolevulinate dehydratase)
- ALAS1 (5'-aminolevulinate synthase 1)
- BLVRA (biliverdin reductase A)
- COX10 (cytochrome c oxidase assembly factor heme A:farnesyltransferase COX10)
- COX15 (cytochrome c oxidase assembly factor COX15)
- CPOX (coproporphyrinogen oxidase)
- FECH (ferrochelatase)
- FTMT (ferritin mitochondrial)
- HMBS (hydroxymethylbilane synthase)
- HMOX1 (heme oxygenase 1)
- LOC103246928 (beta-glucuronidase)
- PPOX (protoporphyrinogen oxidase)
- UROD (uroporphyrinogen decarboxylase)
- UROS (uroporphyrinogen III synthase)

Identifier: PW:0001981
Synonyms: coproporphyrinogen oxidase deficiency pathway; hereditary coproporphyria disease pathway; hereditary coproporphyria porphyria pathway
Parent terms: is a hepatic porphyria pathway
